Siroheme biosynthesis in Nitrosomonas halophila

Class: Porphyrin-containing compound metabolism. Proteins placed by automatic annotation (unreviewed entries).

Sub-pathway: precorrin-2 from uroporphyrinogen III
Step 1 of 1: uroporphyrinogen-III C-methyltransferase (EC 2.1.1.107); sirohydrochlorin ferrochelatase (EC 4.99.1.4); precorrin-2 dehydrogenase (EC 1.3.1.76). Genes: cysG (SAMN05421881_102512, A0A1H3I925)
  uroporphyrinogen III + 2 S-adenosyl-L-methionine = precorrin-2 + 2 S-adenosyl-L-homocysteine + H(+) [RHEA:32459]
  siroheme + 2 H(+) = sirohydrochlorin + Fe(2+) [RHEA:24360]
  precorrin-2 + NAD(+) = sirohydrochlorin + NADH + 2 H(+) [RHEA:15613]
